Organism: Methanofervidicoccus abyssi. Proteins placed by automatic annotation (unreviewed entries).

Sub-pathway: L-leucine from 3-methyl-2-oxobutanoate
Step 2 of 4: 3-isopropylmalate dehydratase (EC 4.2.1.33). Genes: leuC (MHHB_P0705, A0A401HQI6), leuD (MHHB_P1135, A0A401HRR3), leuC (MHHB_P1091, A0A401HRU7)
  (2R,3S)-3-isopropylmalate = (2S)-2-isopropylmalate [RHEA:32287]
Step 4 of 4: branched-chain-amino-acid transaminase (EC 2.6.1.42). Genes: ilvE (MHHB_P0016, A0A401HNN2)
  L-valine + 2-oxoglutarate = 3-methyl-2-oxobutanoate + L-glutamate [RHEA:24813]
  L-leucine + 2-oxoglutarate = 4-methyl-2-oxopentanoate + L-glutamate [RHEA:18321]
  L-isoleucine + 2-oxoglutarate = (S)-3-methyl-2-oxopentanoate + L-glutamate [RHEA:24801]

Pathway: L-leucine biosynthesis (amino-acid biosynthesis) in Methanofervidicoccus abyssi.
